UMP biosynthesis via de novo pathway in Bacteroides fluxus YIT 12057

Class: Pyrimidine metabolism. Proteins placed by automatic annotation (unreviewed entries).

Sub-pathway: (S)-dihydroorotate from bicarbonate
Step 1 of 3: carbamoyl-phosphate synthase (glutamine-hydrolyzing) (EC 6.3.5.5); glutaminase (EC 3.5.1.2). Genes: carA (HMPREF9446_03646, F3PXZ8)
  hydrogencarbonate + L-glutamine + 2 ATP + H2O = carbamoyl phosphate + L-glutamate + 2 ADP + phosphate + 2 H(+) [RHEA:18633]
  L-glutamine + H2O = L-glutamate + NH4(+) [RHEA:15889]
Step 2 of 3: aspartate carbamoyltransferase (EC 2.1.3.2). Genes: pyrB (HMPREF9446_02617, F3PV43)
  carbamoyl phosphate + L-aspartate = N-carbamoyl-L-aspartate + phosphate + H(+) [RHEA:20013]

Sub-pathway: orotate from (S)-dihydroorotate (NAD(+) route)
Step 1 of 1: dihydroorotate dehydrogenase (NAD(+)) (EC 1.3.1.14). Genes: pyrD (HMPREF9446_00032, F3PMU6)
  (S)-dihydroorotate + NAD(+) = orotate + NADH + H(+) [RHEA:13513]
  (S)-dihydroorotate + A = orotate + AH2 [RHEA:18073]

Sub-pathway: UMP from orotate
Step 1 of 2: orotate phosphoribosyltransferase (EC 2.4.2.10). Genes: pyrE (HMPREF9446_03346, F3PX58)
  orotidine 5'-phosphate + diphosphate = orotate + 5-phospho-alpha-D-ribose 1-diphosphate [RHEA:10380]
Step 2 of 2: orotidine-5'-phosphate decarboxylase (EC 4.1.1.23). Genes: pyrF (HMPREF9446_03792, F3PYE4)
  orotidine 5'-phosphate + H(+) = UMP + CO2 [RHEA:11596]

Not placed at a step:
Member: dihydrouracil dehydrogenase (NAD(+)) (EC 1.3.1.1). Genes: HMPREF9446_00686 (F3PPN4)
  5,6-dihydrouracil + NAD(+) = uracil + NADH + H(+) [RHEA:20189]
  5,6-dihydrothymine + NAD(+) = thymine + NADH + H(+) [RHEA:28791]
Other members. Genes: pyrK (HMPREF9446_00033, F3PMU7)
